Organism: Lacipirellula parvula PX69, genome GCF_009177095.1 (Planctomycetota); 12 of 27 orthologous groups of one pathway present.

- GspD, Type II/type III secretion systems/type IV pilus secretin GspD/PulD/PilQ/YscC/InvG/EscC/HrcC,GspD/ SctC family (COG1450): PLANPX_RS06160 (WP_172991899.1, 1208 aa), PLANPX_RS08785 (WP_152098373.1, 1156 aa)
- GspE, Type II secretion system/type IV pilus assembly ATPase GspE/PulE/PilB (COG2804): PLANPX_RS07830 (WP_152098190.1, 569 aa), PLANPX_RS07840 (WP_152098192.1, 571 aa), PLANPX_RS08735 (WP_152098363.1, 565 aa), PLANPX_RS21725 (WP_152100755.1, 597 aa)
- GspF, Type II secretion system/type IV pilus membrane platform protein GspF/PulF/PilC (COG1459): PLANPX_RS07845 (WP_152098193.1, 442 aa), PLANPX_RS08745 (WP_152098365.1, 400 aa), PLANPX_RS10305 (WP_152098650.1, 351 aa), PLANPX_RS21330 (WP_152100678.1, 346 aa), PLANPX_RS21335 (WP_152100679.1, 403 aa), PLANPX_RS21340 (WP_152100680.1, 360 aa)
- GspL, Type II secretion system/type IV pilus alignment protein GspL/PulL/PilM (COG4972): PLANPX_RS06145 (WP_152097885.1, 758 aa), PLANPX_RS08775 (WP_152098371.1, 569 aa)
- GspO, Type II secretion system/type IV prepilin peptidase GspO/PulO/PilD (COG1989): PLANPX_RS09510 (WP_198421868.1, 293 aa), PLANPX_RS16135 (WP_152099723.1, 456 aa)
- GspO, Type II secretion system/type IV prepilin peptidase GspO/PulO/PilD (COG2165): PLANPX_RS00290 (WP_172991760.1, 346 aa), PLANPX_RS00410 (WP_152096817.1, 336 aa), PLANPX_RS00845 (WP_152096899.1, 353 aa), PLANPX_RS01140 (WP_152101756.1, 362 aa), PLANPX_RS01450 (WP_152101758.1, 363 aa), PLANPX_RS01515 (WP_172991793.1, 311 aa), PLANPX_RS01525 (WP_172991794.1, 340 aa), PLANPX_RS01750 (WP_152097058.1, 359 aa), PLANPX_RS01800 (WP_172991799.1, 323 aa), PLANPX_RS01895 (WP_152101765.1, 347 aa), PLANPX_RS02125 (WP_152097129.1, 345 aa), PLANPX_RS02430 (WP_152097186.1, 344 aa), PLANPX_RS02435 (WP_152101770.1, 362 aa), PLANPX_RS02580 (WP_152097211.1, 393 aa), PLANPX_RS02590 (WP_152097213.1, 387 aa), PLANPX_RS03155 (WP_172991829.1, 324 aa), PLANPX_RS03435 (WP_152101781.1, 357 aa), PLANPX_RS03550 (WP_152097393.1, 335 aa), PLANPX_RS03580 (WP_152097399.1, 302 aa), PLANPX_RS03635 (WP_152101782.1, 337 aa), PLANPX_RS03655 (WP_152097412.1, 327 aa), PLANPX_RS03715 (WP_152097424.1, 340 aa), PLANPX_RS05445 (WP_152097755.1, 313 aa), PLANPX_RS05985 (WP_152097854.1, 322 aa), PLANPX_RS06295 (WP_152097911.1, 345 aa), PLANPX_RS07185 (WP_152098075.1, 439 aa), PLANPX_RS07400 (WP_152098115.1, 313 aa), PLANPX_RS07795 (WP_152101814.1, 366 aa), PLANPX_RS07850 (WP_152098194.1, 356 aa), PLANPX_RS07860 (WP_152098196.1, 419 aa), PLANPX_RS08750 (WP_152098366.1, 148 aa), PLANPX_RS08760 (WP_172991941.1, 168 aa), PLANPX_RS08905 (WP_152101825.1, 362 aa), PLANPX_RS09220 (WP_152098448.1, 331 aa), PLANPX_RS10525 (WP_152098691.1, 368 aa), PLANPX_RS10625 (WP_152098710.1, 327 aa), PLANPX_RS10700 (WP_232536371.1, 273 aa), PLANPX_RS10735 (WP_172991978.1, 364 aa), PLANPX_RS10855 (WP_172991981.1, 317 aa), PLANPX_RS11180 (WP_152098812.1, 377 aa), PLANPX_RS11995 (WP_152098965.1, 106 aa), PLANPX_RS12120 (WP_152101860.1, 343 aa), PLANPX_RS12210 (WP_152099004.1, 336 aa), PLANPX_RS12530 (WP_152099065.1, 262 aa), PLANPX_RS12870 (WP_261344422.1, 369 aa), PLANPX_RS12915 (WP_152099133.1, 356 aa), PLANPX_RS12945 (WP_172992037.1, 337 aa), PLANPX_RS13455 (WP_152099229.1, 342 aa), PLANPX_RS14050 (WP_152101877.1, 361 aa), PLANPX_RS14065 (WP_152101878.1, 345 aa), PLANPX_RS14135 (WP_152099358.1, 306 aa), PLANPX_RS14530 (WP_152099430.1, 363 aa), PLANPX_RS14675 (WP_152099459.1, 309 aa), PLANPX_RS14825 (WP_152099485.1, 327 aa), PLANPX_RS14985 (WP_198421738.1, 323 aa), PLANPX_RS15030 (WP_152099518.1, 374 aa), PLANPX_RS15205 (WP_152099552.1, 352 aa), PLANPX_RS15490 (WP_152101895.1, 313 aa), PLANPX_RS17035 (WP_232536150.1, 224 aa), PLANPX_RS17040 (WP_172992126.1, 238 aa), PLANPX_RS17415 (WP_152099962.1, 335 aa), PLANPX_RS18510 (WP_152101927.1, 375 aa), PLANPX_RS18540 (WP_172992163.1, 372 aa), PLANPX_RS18610 (WP_172992166.1, 358 aa), PLANPX_RS18630 (WP_152100187.1, 349 aa), PLANPX_RS18740 (WP_152100207.1, 391 aa), PLANPX_RS18810 (WP_172992174.1, 360 aa), PLANPX_RS19310 (WP_152100313.1, 370 aa), PLANPX_RS19365 (WP_152100323.1, 394 aa), PLANPX_RS19745 (WP_152100389.1, 324 aa), PLANPX_RS19825 (WP_198421920.1, 350 aa), PLANPX_RS20715 (WP_152100569.1, 370 aa), PLANPX_RS20890 (WP_198421782.1, 308 aa), PLANPX_RS21030 (WP_152101957.1, 333 aa), PLANPX_RS21180 (WP_152100650.1, 380 aa), PLANPX_RS21210 (WP_152101959.1, 346 aa), PLANPX_RS21280 (WP_152100668.1, 368 aa), PLANPX_RS21350 (WP_152100682.1, 184 aa), PLANPX_RS21360 (WP_152100684.1, 303 aa), PLANPX_RS21425 (WP_172992232.1, 440 aa), PLANPX_RS21845 (WP_152100776.1, 349 aa), PLANPX_RS22660 (WP_152101973.1, 267 aa), PLANPX_RS22670 (WP_152101974.1, 318 aa), PLANPX_RS22765 (WP_172992263.1, 366 aa), PLANPX_RS22890 (WP_152100972.1, 338 aa), PLANPX_RS22960 (WP_172992370.1, 340 aa), PLANPX_RS23010 (WP_152100995.1, 327 aa), PLANPX_RS23640 (WP_152101102.1, 358 aa), PLANPX_RS23730 (WP_152101118.1, 362 aa), PLANPX_RS23750 (WP_172992293.1, 344 aa), PLANPX_RS23885 (WP_172992296.1, 338 aa), PLANPX_RS24110 (WP_152101187.1, 393 aa), PLANPX_RS24565 (WP_152101274.1, 333 aa), PLANPX_RS24760 (WP_152101991.1, 327 aa), PLANPX_RS25175 (WP_232536242.1, 304 aa), PLANPX_RS25275 (WP_152101403.1, 350 aa), PLANPX_RS25280 (WP_152101404.1, 341 aa), PLANPX_RS26515 (WP_172992350.1, 345 aa), PLANPX_RS27665 (WP_232536408.1, 260 aa), PLANPX_RS27675 (WP_152101857.1, 359 aa), PLANPX_RS28095 (WP_232536164.1, 419 aa), PLANPX_RS28255 (WP_152099755.1, 257 aa)
- PulJ, Type II secretion system protein PulJ/XcpW (COG4795): PLANPX_RS15945 (WP_152099687.1, 543 aa)
- PilO, Type II secretion system/type IV pilus alignment protein PilO (COG3167): PLANPX_RS08780 (WP_152098372.1, 303 aa)
- PilF, Type IV pilus assembly pilotin PilF, contains TPR repeats (COG3063): PLANPX_RS01110 (WP_172991781.1, 533 aa), PLANPX_RS01180 (WP_152096957.1, 1486 aa), PLANPX_RS06400 (WP_172991905.1, 574 aa), PLANPX_RS08540 (WP_152098326.1, 459 aa), PLANPX_RS14215 (WP_152099374.1, 1188 aa), PLANPX_RS22665 (WP_152100929.1, 397 aa), PLANPX_RS23495 (WP_172992281.1, 444 aa)
- PilJ, PilJ domain of type IV pilus chemoreceptor PilJ (COG6004): PLANPX_RS24620 (WP_152101284.1, 492 aa)
- PilT, Type IV pilus retraction ATPase PilT/PilU (COG2805): PLANPX_RS07835 (WP_152098191.1, 368 aa), PLANPX_RS21730 (WP_152100756.1, 383 aa)
- PilV, Type IV pilus minor pilin/pseudopilin PilV (COG4967): PLANPX_RS07865 (WP_152098197.1, 436 aa)
Not found in this genome: EpsS (COG6003), FimT (COG4970), GspC (COG3031), GspM (COG3166), GspN (COG6001), GspS (COG6002), ComE (COG4796), FimV (COG3170), PilA (COG4969), PilE (COG4968), PilW (COG4966), PilX (COG4726), PilY1 (COG3419), PilX2 (COG6006), PilY2 (COG6005)

Pathway or system: Type II secretion/Type IV pili.
